Path2Models BMID000000140925: Chloroalkane and chloroalkene degradation
Organism: Desulfatibacillum alkenivorans (strain AK-01)
7 reactions and 6 genes.
The model assigns no subsystems; reactions are grouped by the KEGG pathway of their KEGG reaction, so a group may be only a fragment of its pathway. Arrows are two-way because the pipeline did not curate directions.

reaction | equation | compartment | EC | gene rule | PMID
reduced ferredoxin:acetylene oxidoreductase (ATP-hydrolysing) | 2 H(+) + reduced ferredoxin + H2O + ATP + acetylene ⇌ oxidized ferredoxin + ADP + phosphate + ethene | intracellular | 1.18.6.1 | Dalk_1518 or Dalk_1519 or Dalk_1522 | -
trans-1,3-Dichloropropene chlorohydrolase | H2O + (E)-1,3-dichloropropene ⇌ H(+) + Cl(-) + 3-chloroprop-2-en-1-ol | intracellular | 3.8.1.5 | Dalk_0030 | -
trans-3-Chloro-2-propene-1-ol:NAD+ oxidoreductase | H(+) + NADH(2-) + trans-3-Chloroallyl aldehyde ⇌ 3-chloroprop-2-en-1-ol + NAD(+) | intracellular | 1.1.1.1 | Dalk_4478 | -
cis-3-chloro-2-propene-1-ol:NAD+ oxidoreductase | H(+) + NADH(2-) + cis-3-Chloroallyl aldehyde ⇌ cis-3-chloroprop-2-en-1-ol + NAD(+) | intracellular | 1.1.1.1 | Dalk_4478 | -
cis-1,3-Dichloropropene chlorohydrolase | H2O + (Z)-1,3-dichloropropene ⇌ H(+) + Cl(-) + cis-3-chloroprop-2-en-1-ol | intracellular | 3.8.1.5 | Dalk_0030 | -
1,2-Dichloroethane halidohydrolase | H2O + 1,2-dichloroethane ⇌ H(+) + 2-chloroethanol + Cl(-) | intracellular | 3.8.1.5 | Dalk_0030 | -
Chloroacetic acid halidohydrolase | H(+) + glycolate + Cl(-) ⇌ chloroacetate + H2O | intracellular | 3.8.1.10, 3.8.1.2, 3.8.1.3, 3.8.1.9 | MetaCyc_GHP2_404_MONOMER | -